L-methionine biosynthesis via de novo pathway in Dissoconium aciculare CBS 342.82

Class: Amino-acid biosynthesis. Proteins placed by automatic annotation (unreviewed entries).

Sub-pathway: L-homoserine from L-aspartate
Step 2 of 3: aspartate-semialdehyde dehydrogenase (EC 1.2.1.11). Genes: K489DRAFT_76770 (A0A6J3LTT9)
  L-aspartate 4-semialdehyde + phosphate + NADP(+) = 4-phospho-L-aspartate + NADPH + H(+) [RHEA:24284]
Step 3 of 3: homoserine dehydrogenase (EC 1.1.1.3). Genes: K489DRAFT_377046 (A0A6J3MF66)
  L-homoserine + NADP(+) = L-aspartate 4-semialdehyde + NADPH + H(+) [RHEA:15761]

Not placed at a step:
Other members. Genes: K489DRAFT_51539 (A0A6J3LY85)
